Organism: Pseudomonas syringae pv. coryli. Proteins placed by automatic annotation (unreviewed entries).

Member. Genes: ALO75_02951 (A0A0P9RTU4)
  apo-[aryl-carrier protein] + CoA = holo-[aryl-carrier protein] + adenosine 3',5'-bisphosphate + H(+) [RHEA:48404]
  apo-[peptidyl-carrier protein] + CoA = holo-[peptidyl-carrier protein] + adenosine 3',5'-bisphosphate + H(+) [RHEA:46228]

Pathway: enterobactin biosynthesis (siderophore biosynthesis) in Pseudomonas syringae pv. coryli.
